A KEGG organism pathway
Organism: Treponema vincentii (Prokaryotes > Bacteria > Spirochaetota > Treponema)
Derived from the reference map by orthology, which does not show that the pathway is active here.

Reactions
- D-Glucose 1-phosphate <=> D-Glucose 6-phosphate (R08639, EC 5.4.2.2). Catalysed by phosphoglucomutase: GWP43_02790, GWP43_07975.
- 1D-myo-Inositol 3-phosphate => myo-Inositol. 1D-myo-Inositol 3-phosphate + H2O <=> myo-Inositol + Orthophosphate (R01187, EC 3.1.3.25). Catalysed by myo-inositol-1(or 4)-monophosphatase: GWP43_11500.
- D-Glucose => D-Glucose 6-phosphate. ATP + D-Glucose <=> ADP + D-Glucose 6-phosphate (R00299, EC 2.7.1.1). Catalysed by hexokinase: GWP43_10340.

Name of this pathway: Streptomycin biosynthesis - Treponema vincentii
KEGG pathway trz00521
Class: Metabolism > Biosynthesis of other secondary metabolites
